A KEGG organism pathway
Organism: Halorubrum salinarum (Prokaryotes > Archaea > Methanobacteriota > Halorubrum)
Projected from a reference pathway through KEGG orthologs, so not all of it need apply to this organism.

Reaction sequence 1:
(1) L-Glutamate => L-Glutamyl 5-phosphate. ATP + L-Glutamate <=> ADP + L-Glutamyl 5-phosphate (R00239, EC 2.7.2.11). Catalysed by glutamate 5-kinase: proB (HPS36_14015).
(2) L-Glutamyl 5-phosphate => L-Glutamate 5-semialdehyde. L-Glutamate 5-semialdehyde + Orthophosphate + NADP+ <=> L-Glutamyl 5-phosphate + NADPH + H+ (R03313, EC 1.2.1.41). Catalysed by glutamate-5-semialdehyde dehydrogenase: HPS36_14010.
(3) L-Glutamate 5-semialdehyde <=> (S)-1-Pyrroline-5-carboxylate. L-Glutamate 5-semialdehyde <=> (S)-1-Pyrroline-5-carboxylate + H2O (R03314). Non-enzymatic.
(4) (S)-1-Pyrroline-5-carboxylate <=> L-Proline. L-Proline + NADP+ <=> (S)-1-Pyrroline-5-carboxylate + NADPH + H+ (R01251, EC 1.5.1.2). Catalysed by pyrroline-5-carboxylate reductase: proC (HPS36_14020).

Reaction sequence 2 (genes listed for only part of it):
(1) L-Ornithine <=> L-Glutamate 5-semialdehyde. Reaction R00667. No gene is listed for this step.
(2) L-Glutamate 5-semialdehyde <=> (S)-1-Pyrroline-5-carboxylate. L-Glutamate 5-semialdehyde <=> (S)-1-Pyrroline-5-carboxylate + H2O (R03314). Non-enzymatic.
(3) (S)-1-Pyrroline-5-carboxylate <=> L-Proline. L-Proline + NAD+ <=> (S)-1-Pyrroline-5-carboxylate + NADH + H+ (R01248, EC 1.5.1.2). Catalysed by pyrroline-5-carboxylate reductase: proC. Alternatively: Reaction R01251 (proC), as in step 4 of reaction sequence 1.
(4) L-Proline => (S)-1-Pyrroline-5-carboxylate. L-Proline + Quinone <=> (S)-1-Pyrroline-5-carboxylate + Hydroquinone (R01253, EC 1.5.5.2). Catalysed by proline dehydrogenase: HPS36_00935, HPS36_05625.

Reaction sequence 3 (genes listed for only part of it):
(1) L-Arginine => Agmatine. L-Arginine <=> Agmatine + CO2 (R00566, EC 4.1.1.19). Catalysed by arginine decarboxylase: HPS36_10650.
(2) Agmatine => Putrescine. Agmatine + H2O <=> Putrescine + Urea (R01157, EC 3.5.3.11). Catalysed by agmatinase: speB (HPS36_12490).
(3) New starting compound: S-Adenosyl-L-methionine => S-Adenosylmethioninamine. Reaction R00178. No gene is listed for this step.
(4) S-Adenosylmethioninamine + Putrescine => Spermidine. Reaction R01920. No gene is listed for this step.

Further reactions:
- N4-Acetylaminobutanal => 4-Acetamidobutanoate. N4-Acetylaminobutanal + NAD+ + H2O <=> 4-Acetamidobutanoate + NADH + H+ (R05050, EC 1.2.1.3). Catalysed by aldehyde dehydrogenase (NAD+): HPS36_00925, HPS36_01000.
- L-Arginine => L-Ornithine. L-Arginine + H2O <=> L-Ornithine + Urea (R00551, EC 3.5.3.1). Catalysed by arginase: rocF (HPS36_02315).
- 4-Guanidinobutanamide => 4-Guanidinobutanoate. 4-Guanidinobutanamide + H2O <=> 4-Guanidinobutanoate + Ammonia (R03180, EC 3.5.1.4). Catalysed by amidase: HPS36_09710.
- 4-Aminobutyraldehyde => 4-Aminobutanoate. 4-Aminobutyraldehyde + NADP+ + H2O <=> 4-Aminobutanoate + NADPH + H+ (R01986, EC 1.2.1.3). Catalysed by aldehyde dehydrogenase (NAD+): HPS36_00925, HPS36_01000.
- 4-Aminobutyraldehyde => 4-Aminobutanoate. 4-Aminobutyraldehyde + NAD+ + H2O <=> 4-Aminobutanoate + NADH + H+ (R02549, EC 1.2.1.3). Catalysed by aldehyde dehydrogenase (NAD+): HPS36_00925, HPS36_01000.
- Creatinine <=> Creatine. Creatinine + H2O <=> Creatine (R01884, EC 3.5.2.10). Catalysed by creatinine amidohydrolase: HPS36_05400, HPS36_13325.
- N-Methylhydantoin <=> N-Carbamoylsarcosine. ATP + N-Methylhydantoin + 2 H2O <=> ADP + Orthophosphate + N-Carbamoylsarcosine (R03187, EC 3.5.2.14). Catalysed by N-methylhydantoinase A: HPS36_13870; N-methylhydantoinase B: HPS36_13875.
- L-1-Pyrroline-3-hydroxy-5-carboxylate => Hydroxyproline. Hydroxyproline + NAD+ <=> L-1-Pyrroline-3-hydroxy-5-carboxylate + NADH + H+ (R03291, EC 1.5.1.2). Catalysed by pyrroline-5-carboxylate reductase: proC.
- L-1-Pyrroline-3-hydroxy-5-carboxylate => Hydroxyproline. Hydroxyproline + NADP+ <=> L-1-Pyrroline-3-hydroxy-5-carboxylate + NADPH + H+ (R03293, EC 1.5.1.2). Catalysed by pyrroline-5-carboxylate reductase: proC.
- L-erythro-4-Hydroxyglutamate => (4R)-4-Hydroxy-2-oxoglutarate. L-erythro-4-Hydroxyglutamate + 2-Oxoglutarate <=> (4R)-4-Hydroxy-2-oxoglutarate + L-Glutamate (R05052, EC 2.6.1.1). Catalysed by aspartate aminotransferase: HPS36_01520, HPS36_13345.

Other genes on the map:
- HPS36_12260: TIGR00300 family protein [K28013; EC 4.3.1.12]

Name of this pathway: Arginine and proline metabolism - Halorubrum salinarum
KEGG pathway hsai00330
Class: Metabolism > Amino acid metabolism

Modules complete in this genome:
- Proline biosynthesis, glutamate => proline (M00015)
